Tyrosine, Tryptophan, and Phenylalanine Metabolism in Chlorobium phaeovibrioides DSM 265
Subsystem of EMBL GEMs Chlorobium phaeovibrioides DSM 265, a genome-scale metabolic model of Chlorobium phaeovibrioides DSM 265. It holds 19 reactions and 21 genes.
The model file names no subsystems; reactions are grouped by the subsystem or pathway that their identifiers have in BiGG, VMH, KEGG or MetaCyc, so a group may be only a fragment of its pathway.

- D-Erythrose 4-phosphate + H2O + Phosphoenolpyruvate → 2-Dehydro-3-deoxy-D-arabino-heptonate 7-phosphate + Phosphate in the cytosol. 3-deoxy-D-arabino-heptulosonate 7-phosphate synthetase (EC 2.5.1.54), encoded by WP_011890024.1.
- 2-Dehydro-3-deoxy-D-arabino-heptonate 7-phosphate → 3-Dehydroquinate + Phosphate in the cytosol. 3-dehydroquinate synthase (EC 4.2.3.4), encoded by WP_011890461.1.
- 3-Dehydroquinate → 3-Dehydroshikimate + H2O in the cytosol. 3-dehydroquinate dehydratase, irreversible (EC 4.2.1.10), encoded by WP_011890197.1.
- 3-Dehydroshikimate + H+ + NADPH ⇌ NADP+ + Shikimate in the cytosol. Shikimate dehydrogenase (EC 1.1.1.282), encoded by WP_011889789.1.
- ATP + Shikimate → ADP + H+ + Shikimate 5-phosphate in the cytosol. Shikimate kinase (EC 2.7.1.71), encoded by WP_011890460.1.
- Phosphoenolpyruvate + Shikimate 5-phosphate ⇌ 5-O-(1-Carboxyvinyl)-3-phosphoshikimate + Phosphate in the cytosol. 3-phosphoshikimate 1-carboxyvinyltransferase (EC 2.5.1.19), encoded by WP_011889600.1.
- 5-O-(1-Carboxyvinyl)-3-phosphoshikimate → Chorismate + Phosphate in the cytosol. Chorismate synthase (EC 4.2.3.5), encoded by WP_011890488.1.
- Chorismate + L-Glutamine → Anthranilate + L-Glutamate + H+ + Pyruvate in the cytosol. Anthranilate synthase (EC 4.1.3.27), encoded by WP_011889666.1 or (WP_011889666.1 and WP_011890514.1).
- Anthranilate + 5-Phospho-alpha-D-ribose 1-diphosphate → Diphosphate + N-(5-Phospho-D-ribosyl)anthranilate in the cytosol. Anthranilate phosphoribosyltransferase (EC 2.4.2.18), encoded by WP_011889666.1 or WP_011890051.1 or WP_011890628.1.
- N-(5-Phospho-D-ribosyl)anthranilate → 1-(2-Carboxyphenylamino)-1-deoxy-D-ribulose 5-phosphate in the cytosol. Phosphoribosylanthranilate isomerase (irreversible) (EC 5.3.1.24), encoded by WP_011890360.1.
- 1-(2-Carboxyphenylamino)-1-deoxy-D-ribulose 5-phosphate + H+ → C'-(3-Indolyl)-glycerol 3-phosphate + CO2 + H2O in the cytosol. Indole-3-glycerol-phosphate synthase (EC 4.1.1.48), encoded by WP_011890673.1.
- C'-(3-Indolyl)-glycerol 3-phosphate + L-Serine → Glyceraldehyde 3-phosphate + H2O + L-Tryptophan in the cytosol. Tryptophan synthase (indoleglycerol phosphate) (EC 4.2.1.20), encoded by WP_011889839.1 or (WP_011889829.1 and WP_011889839.1) or (WP_011889839.1 and WP_041469904.1).
- C'-(3-Indolyl)-glycerol 3-phosphate → Glyceraldehyde 3-phosphate + Indole in the cytosol. Tryptophan synthase (indoleglycerol phosphate) (EC 4.2.1.20), encoded by WP_011889839.1.
- Indole + L-Serine → H2O + L-Tryptophan in the cytosol. Tryptophan synthase (indole) (EC 4.2.1.20), encoded by WP_011889829.1 or WP_041469904.1.
- 2-Oxoglutarate + L-Phenylalanine ⇌ L-Glutamate + Phenylpyruvate in the cytosol. Phenylalanine transaminase (EC 2.6.1.9), encoded by WP_011889994.1 or WP_011890008.1 or WP_011890625.1.
- 2-Oxoglutarate + L-Tyrosine ⇌ 3-(4-Hydroxyphenyl)pyruvate + L-Glutamate in the cytosol. Tyrosine transaminase (EC 2.6.1.1, 2.6.1.5, 2.6.1.57), encoded by WP_011889994.1 or WP_011890008.1.
- Chorismate → Prephenate in the cytosol. Chorismate mutase (EC 5.4.99.5), no gene assigned.
- NAD+ + Prephenate → 3-(4-Hydroxyphenyl)pyruvate + CO2 + NADH in the cytosol. Prephenate dehydrogenase (EC 1.3.1.12), encoded by WP_011889600.1 or WP_011890925.1.
- H+ + Prephenate → CO2 + H2O + Phenylpyruvate in the cytosol. Prephenate dehydratase (EC 4.2.1.91), encoded by WP_011890667.1.